Organism: Vibrio rumoiensis 1S-45. Proteins placed by automatic annotation (unreviewed entries).

Sub-pathway: menaquinol from 1,4-dihydroxy-2-naphthoate
Step 1 of 2: 1,4-dihydroxy-2-naphthoate polyprenyltransferase (EC 2.5.1.74). Genes: menA (A1QC_03360, A0A1E5E6C5)
  an all-trans-polyprenyl diphosphate + 1,4-dihydroxy-2-naphthoate + H(+) = a 2-demethylmenaquinol + CO2 + diphosphate [RHEA:26478]
Step 2 of 2: demethylmenaquinone methyltransferase (EC 2.1.1.163); 2-methoxy-6-polyprenyl-1,4-benzoquinol methylase (EC 2.1.1.201). Genes: ubiE (A1QC_06695, A0A1E5E4F4)
  a 2-demethylmenaquinol + S-adenosyl-L-methionine = a menaquinol + S-adenosyl-L-homocysteine + H(+) [RHEA:42640]
  a 2-methoxy-6-(all-trans-polyprenyl)benzene-1,4-diol + S-adenosyl-L-methionine = a 5-methoxy-2-methyl-3-(all-trans-polyprenyl)benzene-1,4-diol + S-adenosyl-L-homocysteine + H(+) [RHEA:28286]

Not placed at a step:
Member: o-succinylbenzoate synthase (EC 4.2.1.113). Genes: menC (A1QC_00930, A0A1E5E3Q5)
  (1R,6R)-6-hydroxy-2-succinyl-cyclohexa-2,4-diene-1-carboxylate = 2-succinylbenzoate + H2O [RHEA:10196]
Member: isochorismate synthase (EC 5.4.4.2). Genes: menF (A1QC_00945, A0A1E5E3P3)
  chorismate = isochorismate [RHEA:18985]
Member: 2-succinyl-5-enolpyruvyl-6-hydroxy-3-cyclohexene-1-carboxylic-acid synthase (EC 2.2.1.9). Genes: menD (A1QC_00940, A0A1E5E3P1)
  isochorismate + 2-oxoglutarate + H(+) = 5-enolpyruvoyl-6-hydroxy-2-succinyl-cyclohex-3-ene-1-carboxylate + CO2 [RHEA:25593]
Member: 2-succinyl-6-hydroxy-2,4-cyclohexadiene-1-carboxylate synthase (EC 4.2.99.20). Genes: menH (A1QC_00935, A0A1E5E3Q4)
  5-enolpyruvoyl-6-hydroxy-2-succinyl-cyclohex-3-ene-1-carboxylate = (1R,6R)-6-hydroxy-2-succinyl-cyclohexa-2,4-diene-1-carboxylate + pyruvate [RHEA:25597]
Member: 1,4-dihydroxy-2-naphthoyl-CoA synthase (EC 4.1.3.36). Genes: menB (A1QC_05845, A0A1E5E4W6)
  2-succinylbenzoyl-CoA + H(+) = 1,4-dihydroxy-2-naphthoyl-CoA + H2O [RHEA:26562]

Pathway: menaquinone biosynthesis (quinol/quinone metabolism) in Vibrio rumoiensis 1S-45.
